Menaquinone biosynthesis in Pseudorhodobacter antarcticus

Class: Quinol/quinone metabolism. Proteins placed by automatic annotation (unreviewed entries).

Sub-pathway: menaquinol from 1,4-dihydroxy-2-naphthoate
Step 2 of 2: demethylmenaquinone methyltransferase (EC 2.1.1.163); 2-methoxy-6-polyprenyl-1,4-benzoquinol methylase (EC 2.1.1.201). Genes: ubiE (SAMN05216227_10216, A0A1H8IPT2)
  a 2-demethylmenaquinol + S-adenosyl-L-methionine = a menaquinol + S-adenosyl-L-homocysteine + H(+) [RHEA:42640]
  a 2-methoxy-6-(all-trans-polyprenyl)benzene-1,4-diol + S-adenosyl-L-methionine = a 5-methoxy-2-methyl-3-(all-trans-polyprenyl)benzene-1,4-diol + S-adenosyl-L-homocysteine + H(+) [RHEA:28286]
